Pathway: Glyoxylate and dicarboxylate metabolism - Aestuarium zhoushanense
KEGG pathway rbz00630
Organism: Aestuarium zhoushanense (Prokaryotes > Bacteria > Alphaproteobacteria > Aestuarium)
Genes are placed on KEGG's reference pathway by orthology. The organism may not use every step.
Class: Metabolism > Carbohydrate metabolism

Ethylmalonyl pathway (module M00373, complete in this genome):
(1) Acetyl-CoA => Acetoacetyl-CoA. 2 Acetyl-CoA <=> CoA + Acetoacetyl-CoA (R00238, EC 2.3.1.9). Catalysed by acetyl-CoA C-acetyltransferase: B9057_15230, B9057_11755, B9057_15515, B9057_12885, B9057_04180, B9057_09440.
(2) Acetoacetyl-CoA => (R)-3-Hydroxybutanoyl-CoA. (R)-3-Hydroxybutanoyl-CoA + NADP+ <=> Acetoacetyl-CoA + NADPH + H+ (R01977, EC 1.1.1.36). Catalysed by acetoacetyl-CoA reductase: B9057_11750.
(3) (R)-3-Hydroxybutanoyl-CoA => Crotonoyl-CoA. (R)-3-Hydroxybutanoyl-CoA <=> Crotonoyl-CoA + H2O (R03027, EC 4.2.1.55). Catalysed by 3-hydroxybutyryl-CoA dehydratase: B9057_03015.
(4) Crotonoyl-CoA => (2S)-Ethylmalonyl-CoA. (2S)-Ethylmalonyl-CoA + NADP+ <=> Crotonoyl-CoA + CO2 + NADPH + H+ (R09291, EC 1.3.1.85). Catalysed by crotonyl-CoA carboxylase/reductase: B9057_00670.
(5) (2S)-Ethylmalonyl-CoA <=> (2R)-Ethylmalonyl-CoA (R09979, EC 5.1.99.1). Catalysed by methylmalonyl-CoA/ethylmalonyl-CoA epimerase: B9057_01535.
(6) (2R)-Ethylmalonyl-CoA <=> (2S)-Methylsuccinyl-CoA (R09292, EC 5.4.99.63). Catalysed by ethylmalonyl-CoA mutase: B9057_00660.
(7) (2S)-Methylsuccinyl-CoA => 2-Methylfumaryl-CoA. (2S)-Methylsuccinyl-CoA + Electron-transferring flavoprotein <=> 2-Methylfumaryl-CoA + Reduced electron-transferring flavoprotein (R09293, EC 1.3.8.12). Catalysed by (2S)-methylsuccinyl-CoA dehydrogenase: B9057_00825.
(8) 2-Methylfumaryl-CoA => L-erythro-3-Methylmalyl-CoA. L-erythro-3-Methylmalyl-CoA <=> 2-Methylfumaryl-CoA + H2O (R05076, EC 4.2.1.148). Catalysed by 2-methylfumaryl-CoA hydratase: B9057_02190.
(9) L-erythro-3-Methylmalyl-CoA => Propanoyl-CoA + Glyoxylate. Propanoyl-CoA + Glyoxylate <=> L-erythro-3-Methylmalyl-CoA (R00934, EC 4.1.3.24). Catalysed by malyl-CoA/(S)-citramalyl-CoA lyase: B9057_11515.
(10) Glyoxylate <=> L-Malyl-CoA. L-Malyl-CoA <=> Acetyl-CoA + Glyoxylate (R00473, EC 4.1.3.24). Catalysed by malyl-CoA/(S)-citramalyl-CoA lyase: B9057_11515.
(11) L-Malyl-CoA => (S)-Malate. L-Malyl-CoA + H2O <=> (S)-Malate + CoA (R10612, EC 3.1.2.30). Catalysed by (3S)-malyl-CoA thioesterase: B9057_02175.
(12) From the product of step 9: Propanoyl-CoA => (S)-Methylmalonyl-CoA. ATP + Propanoyl-CoA + HCO3- <=> ADP + Orthophosphate + (S)-Methylmalonyl-CoA (R01859, EC 6.4.1.3). Catalysed by propionyl-CoA carboxylase alpha subunit: B9057_04970; propionyl-CoA carboxylase beta subunit: B9057_04945.
(13) (S)-Methylmalonyl-CoA => (R)-Methylmalonyl-CoA. (R)-Methylmalonyl-CoA <=> (S)-Methylmalonyl-CoA (R02765, EC 5.1.99.1). Catalysed by methylmalonyl-CoA/ethylmalonyl-CoA epimerase: B9057_01535.
(14) (R)-Methylmalonyl-CoA <=> Succinyl-CoA (R00833, EC 5.4.99.2). Catalysed by methylmalonyl-CoA mutase: B9057_04985.

Glyoxylate cycle (module M00012, partly present):
(1) Acetyl-CoA + Oxaloacetate <=> Citrate. Citrate + CoA <=> Acetyl-CoA + H2O + Oxaloacetate (R00351, EC 2.3.3.1). Catalysed by citrate synthase: B9057_05830.
(2) Citrate <=> cis-Aconitate. Citrate <=> cis-Aconitate + H2O (R01325, EC 4.2.1.3). Catalysed by aconitate hydratase 2 / 2-methylisocitrate dehydratase: B9057_07520.
(3) cis-Aconitate <=> Isocitrate. Isocitrate <=> cis-Aconitate + H2O (R01900, EC 4.2.1.3). Catalysed by aconitate hydratase 2 / 2-methylisocitrate dehydratase: B9057_07520.
(4) Isocitrate => Glyoxylate. Reaction R00479. No gene is listed for this step.
(5) Acetyl-CoA + Glyoxylate => (S)-Malate. (S)-Malate + CoA <=> Acetyl-CoA + H2O + Glyoxylate (R00472, EC 2.3.3.9). Catalysed by malate synthase: B9057_09585. Alternatively: Reaction R00473 (B9057_11515), as in step 10 of module M00373. Then: Reaction R10612 (B9057_02175), as in step 11 of module M00373.
(6) (S)-Malate <=> Oxaloacetate. (S)-Malate + NAD+ <=> Oxaloacetate + NADH + H+ (R00342, EC 1.1.1.37). Catalysed by malate dehydrogenase: B9057_02165.

Further reactions:
2-Phosphoglycolate => Glycolate. 2-Phosphoglycolate + H2O <=> Glycolate + Orthophosphate (R01334, EC 3.1.3.18). Catalysed by phosphoglycolate phosphatase: B9057_01145, B9057_08065, B9057_08905, B9057_04680.
Glycolate + Oxygen <=> Glyoxylate + Hydrogen peroxide (R00475, EC 1.1.3.15). Catalysed by glycolate dehydrogenase FAD-linked subunit: B9057_09575; glycolate dehydrogenase FAD-binding subunit: B9057_09570; glycolate dehydrogenase iron-sulfur subunit: B9057_09565.
Glyoxylate + L-Glutamate => 2-Oxoglutarate + Glycine. Glycine + 2-Oxoglutarate <=> Glyoxylate + L-Glutamate (R00372, EC 2.6.1.44). Catalysed by alanine-glyoxylate transaminase / serine-glyoxylate transaminase / serine-pyruvate transaminase: B9057_10340.
Glyoxylate => Glycine. L-Alanine + Glyoxylate <=> Pyruvate + Glycine (R00369, EC 2.6.1.44). Catalysed by alanine-glyoxylate transaminase / serine-glyoxylate transaminase / serine-pyruvate transaminase: B9057_10340.
Glycine => L-Serine. 5,10-Methylenetetrahydrofolate + Glycine + H2O <=> Tetrahydrofolate + L-Serine (R00945, EC 2.1.2.1). Catalysed by glycine hydroxymethyltransferase: glyA (B9057_09525).
L-Serine + Glyoxylate <=> Hydroxypyruvate + Glycine (R00588, EC 2.6.1.45). Catalysed by alanine-glyoxylate transaminase / serine-glyoxylate transaminase / serine-pyruvate transaminase: B9057_10340.
Hydroxypyruvate => D-Glycerate. D-Glycerate + NAD+ <=> Hydroxypyruvate + NADH + H+ (R01388, EC 1.1.1.26, 1.1.1.81). Catalysed by glyoxylate reductase: B9057_02405; glyoxylate/hydroxypyruvate reductase: B9057_02670.
Hydroxypyruvate => D-Glycerate. D-Glycerate + NADP+ <=> Hydroxypyruvate + NADPH + H+ (R01392, EC 1.1.1.79, 1.1.1.81). Catalysed by glyoxylate/hydroxypyruvate reductase: B9057_02670.
Glycine => Ammonia. Glycine + Tetrahydrofolate + NAD+ <=> 5,10-Methylenetetrahydrofolate + Ammonia + CO2 + NADH + H+ (R01221, EC 1.4.1.27). Catalysed by glycine cleavage system P protein (glycine dehydrogenase): B9057_03195; dihydrolipoyl dehydrogenase: B9057_02130, B9057_08475; glycine cleavage system T protein (aminomethyltransferase): gcvT (B9057_03185); glycine cleavage system H protein: B9057_03190.
Formate <=> CO2. Formate + NAD+ <=> H+ + CO2 + NADH (R00519, EC 1.17.1.9). Catalysed by formate dehydrogenase major subunit: B9057_11180; formate dehydrogenase iron-sulfur subunit: B9057_11185; formate dehydrogenase subunit delta: B9057_11170; formate dehydrogenase subunit gamma: B9057_11190.
Glycolate <=> Glyoxylate. Glycolate + NADP+ <=> Glyoxylate + NADPH + H+ (R00465, EC 1.1.1.79). Catalysed by glyoxylate/hydroxypyruvate reductase: B9057_02670.
Glycolate => Glyoxylate. Glycolate + Acceptor <=> Glyoxylate + Reduced acceptor (R00476, EC 1.1.99.14). Catalysed by glycolate dehydrogenase FAD-linked subunit: B9057_09575; glycolate dehydrogenase FAD-binding subunit: B9057_09570; glycolate dehydrogenase iron-sulfur subunit: B9057_09565.
Glycolate <=> Glyoxylate. Glycolate + NAD+ <=> Glyoxylate + NADH + H+ (R00717, EC 1.1.1.26). Catalysed by glyoxylate reductase: B9057_02405.
L-Glutamate => L-Glutamine. ATP + L-Glutamate + Ammonia <=> ADP + Orthophosphate + L-Glutamine (R00253, EC 6.3.1.2). Catalysed by glutamine synthetase: B9057_05490, B9057_10870, B9057_10880, B9057_07485, B9057_14020.
D-Glycerate => 2-Phospho-D-glycerate. D-Glycerate + ATP <=> 2-Phospho-D-glycerate + ADP (R08572, EC 2.7.1.165). Catalysed by glycerate 2-kinase: B9057_05205.
Acetate => Acetyl-CoA. ATP + Acetate + CoA <=> AMP + Diphosphate + Acetyl-CoA (R00235, EC 6.2.1.1). Catalysed by acetyl-CoA synthetase: B9057_15295.
(R,R)-Tartaric acid <=> Oxaloacetate. (R,R)-Tartaric acid <=> Oxaloacetate + H2O (R00339, EC 4.2.1.32). Catalysed by L(+)-tartrate dehydratase alpha subunit: B9057_04015; L(+)-tartrate dehydratase beta subunit: B9057_04020.
4-Hydroxy-2-oxoglutarate <=> Pyruvate + Glyoxylate (R00470, EC 4.1.3.42). Catalysed by 2-dehydro-3-deoxyphosphogluconate aldolase / (4S)-4-hydroxy-2-oxoglutarate aldolase: B9057_08205.
N-Formylderivatives => Formate. 10-Formyltetrahydrofolate + H2O <=> Formate + Tetrahydrofolate (R00944, EC 3.5.1.10). Catalysed by formyltetrahydrofolate deformylase: B9057_10635.

Compounds on the reference map, across all species:
Oxygen; CO2; Ammonia; Pyruvate; Acetyl-CoA; L-Glutamate; 2-Oxoglutarate; Hydrogen peroxide; Acetate; Oxaloacetate; Glycine; Succinate; Glyoxylate; Formate; L-Glutamine; L-Serine; Succinyl-CoA; Propanoyl-CoA; Glycerone phosphate; Butanoyl-CoA; (S)-Malate; Citrate; Glycolate; Hydroxypyruvate; 3-Phospho-D-glycerate; Oxalate; D-Glycerate; Glycolaldehyde; Isocitrate; Oxalyl-CoA; Acetoacetyl-CoA; cis-Aconitate; meso-Tartaric acid; 2-Phospho-D-glycerate; (S)-Methylmalonyl-CoA; Formyl-CoA; Crotonoyl-CoA; Pentanoyl-CoA; (R,R)-Tartaric acid; Dihydroxyfumarate; 2-Phosphoglycolate; 4-Hydroxy-2-oxoglutarate; 2-Hydroxy-3-oxopropanoate; D-Ribulose 1,5-bisphosphate; (R)-Methylmalonyl-CoA; Ethylene glycol; Mesaconate; 3-Ethylmalate; 3-Oxalomalate; 3-Propylmalate; Formyl phosphate; 2-Hydroxy-3-oxoadipate; 2-Hydroxy-3-oxosuccinate; trans-2,3-Epoxysuccinate; (R)-3-Hydroxybutanoyl-CoA; L-threo-3-Methylaspartate; L-Malyl-CoA; L-erythro-3-Methylmalyl-CoA; 2-Methylfumaryl-CoA; N-Formylderivatives; (2S)-Ethylmalonyl-CoA; (2S)-Methylsuccinyl-CoA; (2R)-Ethylmalonyl-CoA; D-Ribulose 1-phosphate

Modules complete in this genome:
Ethylmalonyl pathway (M00373)
Propanoyl-CoA metabolism, propanoyl-CoA => succinyl-CoA (M00741)
Glycine cleavage system (M00621)

Related pathways:
Glycolysis / Gluconeogenesis; Citrate cycle (TCA cycle); Pentose phosphate pathway; Ascorbate and aldarate metabolism; Fatty acid degradation; Purine metabolism; Alanine, aspartate and glutamate metabolism; Glycine, serine and threonine metabolism; Pyruvate metabolism; Carbon fixation by Calvin cycle; Vitamin B6 metabolism; Nitrogen metabolism
